Riboflavin metabolism - Aegilops tauschii (wheat D)
KEGG pathway ats00740
Organism: Aegilops tauschii (wheat D) (Eukaryotes > Plants > Monocots > Grass family)
Genes are placed on KEGG's reference pathway by orthology. The organism may not use every step.
Class: Metabolism > Metabolism of cofactors and vitamins

Riboflavin biosynthesis, plants and bacteria, GTP => riboflavin/FMN/FAD (module M00125, complete in this genome)
Step 1: GTP => 2,5-Diamino-6-(5-phospho-D-ribosylamino)pyrimidin-4(3H)-one. GTP + 4 H2O <=> Formate + 2,5-Diamino-6-(5-phospho-D-ribosylamino)pyrimidin-4(3H)-one + 2 Orthophosphate (R00425, EC 3.5.4.25). Catalysed by 3,4-dihydroxy 2-butanone 4-phosphate synthase / GTP cyclohydrolase II: 109749705, 109758870, 109781439.
Step 2: 2,5-Diamino-6-(5-phospho-D-ribosylamino)pyrimidin-4(3H)-one => 5-Amino-6-(5'-phosphoribosylamino)uracil. 2,5-Diamino-6-(5-phospho-D-ribosylamino)pyrimidin-4(3H)-one + H2O <=> 5-Amino-6-(5'-phosphoribosylamino)uracil + Ammonia (R03459, EC 3.5.4.26). Catalysed by diaminohydroxyphosphoribosylaminopyrimidine deaminase / 5-amino-6-(5-phosphoribosylamino)uracil reductase: 109762397, 109779407.
Step 3: 5-Amino-6-(5'-phosphoribosylamino)uracil => 5-Amino-6-(5'-phospho-D-ribitylamino)uracil. 5-Amino-6-(5'-phospho-D-ribitylamino)uracil + NADP+ <=> 5-Amino-6-(5'-phosphoribosylamino)uracil + NADPH + H+ (R03458, EC 1.1.1.193). Catalysed by diaminohydroxyphosphoribosylaminopyrimidine deaminase / 5-amino-6-(5-phosphoribosylamino)uracil reductase: 109762397, 109779407.
Step 4: 5-Amino-6-(5'-phospho-D-ribitylamino)uracil => 5-Amino-6-(1-D-ribitylamino)uracil. 5-Amino-6-(5'-phospho-D-ribitylamino)uracil + H2O <=> 5-Amino-6-(1-D-ribitylamino)uracil + Orthophosphate (R07280, EC 3.1.3.104). Catalysed by FMN hydrolase / 5-amino-6-(5-phospho-D-ribitylamino)uracil phosphatase: 109785598; 5-amino-6-(5-phospho-D-ribitylamino)uracil phosphatase: 109761794, 109763558.
Step 5: New starting compound: D-Ribulose 5-phosphate => L-3,4-Dihydroxybutan-2-one 4-phosphate. D-Ribulose 5-phosphate <=> L-3,4-Dihydroxybutan-2-one 4-phosphate + Formate (R07281, EC 4.1.99.12). Catalysed by 3,4-dihydroxy 2-butanone 4-phosphate synthase / GTP cyclohydrolase II: 109749705, 109758870, 109781439.
Step 6: 5-Amino-6-(1-D-ribitylamino)uracil + L-3,4-Dihydroxybutan-2-one 4-phosphate => 6,7-Dimethyl-8-(D-ribityl)lumazine. 5-Amino-6-(1-D-ribitylamino)uracil + L-3,4-Dihydroxybutan-2-one 4-phosphate <=> 6,7-Dimethyl-8-(D-ribityl)lumazine + 2 H2O + Orthophosphate (R04457, EC 2.5.1.78). Catalysed by 6,7-dimethyl-8-ribityllumazine synthase: 109770356.
Step 7: 6,7-Dimethyl-8-(D-ribityl)lumazine => Riboflavin. 2 6,7-Dimethyl-8-(D-ribityl)lumazine <=> Riboflavin + 5-Amino-6-(1-D-ribitylamino)uracil (R00066, EC 2.5.1.9). Catalysed by riboflavin synthase: 109759169.
Step 8: Riboflavin => FMN. ATP + Riboflavin <=> ADP + FMN (R00549, EC 2.7.1.26). Catalysed by riboflavin kinase / FMN hydrolase: 109754413, 109768903.
Step 9: FMN => FAD. ATP + FMN <=> Diphosphate + FAD (R00161, EC 2.7.7.2). Catalysed by FAD synthetase: 109754356.

Further reactions
- FMN => Riboflavin. FMN + H2O <=> Riboflavin + Orthophosphate (R00548, EC 3.1.3.102, 3.1.3.2). Catalysed by tartrate-resistant acid phosphatase type 5: 109740268, 109749370, 109761072; FMN hydrolase / 5-amino-6-(5-phospho-D-ribitylamino)uracil phosphatase: 109785598; riboflavin kinase / FMN hydrolase: 109754413, 109768903.
- FAD => FMN. FAD + H2O <=> AMP + FMN (R00160, EC 3.6.1.18, 3.6.1.9). Catalysed by ectonucleotide pyrophosphatase/phosphodiesterase family member 1/3: 109769794; ADP-ribose/FAD diphosphatase: 109772291.
- Prenol => Dimethylallyl phosphate. Prenol + ATP <=> Dimethylallyl phosphate + ADP (R12897, EC 2.7.1.-). Catalysed by hydroxyethylthiazole kinase: 109740551, 109745005.

Compounds on the reference map, across all species
FAD; GTP; FMN; D-Ribulose 5-phosphate; Dimethylallyl diphosphate; Riboflavin; Ribitol; Reduced riboflavin; 5-Amino-6-(5'-phosphoribosylamino)uracil; 2,5-Diamino-6-(5-phospho-D-ribosylamino)pyrimidin-4(3H)-one; FADH2; Prenol; Lumichrome; Reduced FMN; Dimethylbenzimidazole; 6,7-Dimethyl-8-(D-ribityl)lumazine; 5-Amino-6-(5'-phospho-D-ribitylamino)uracil; 5-Amino-6-(1-D-ribitylamino)uracil; 7-Hydroxy-6-methyl-8-ribityllumazine; L-3,4-Dihydroxybutan-2-one 4-phosphate; 2-Amino-5-formylamino-6-(5-phospho-D-ribosylamino)pyrimidin-4(3H)-one; 2,5-Diamino-6-(5-phospho-D-ribitylamino)pyrimidin-4(3H)-one; Dimethylallyl phosphate; Prenylated FMNH2

Modules complete in this genome
- Riboflavin biosynthesis, plants and bacteria, GTP => riboflavin/FMN/FAD (M00125)

Related pathways
- Pentose phosphate pathway; Pentose and glucuronate interconversions; Purine metabolism; Porphyrin metabolism; Terpenoid backbone biosynthesis
